Congenital generalized lipodystrophy
Gallus gallus pathway, WikiPathways WP5101
This pathway was inferred from Homo sapiens pathway WP5101.gpml (WP5101_r141121) with a 81.0% conversion rate.
Classified as: disease pathway; congenital generalized lipodystrophy type 3; congenital generalized lipodystrophy type 4; congenital generalized lipodystrophy type 2; congenital generalized lipodystrophy; congenital generalized lipodystrophy type 1

Congenital generalized lipodystrophy (CGL) is divided into four subtypes. Type 1 is mainly caused by mutations in AGPAT2 gene, subtype 2 by BSCL2 mutations, type  3 by CAV1 mutations and type 4 by CAVIN1 mutations. 

Patients with CGL show a near total absence of body fat which starts either at birth or shortly after. There are also metabolic abnormalities. Type 1 CGL shows loss of metabolically active adipose tissue. Type 2 CGL has a general absence of adipose tissue. Patients with type 3 CGL show vitamin D resistance, hypocalcemia, hypomagnesemia and have a short stature. Patients with type 4 CGL show myopathy, skeletal abnormalities, cardiac arrhythmias, pyloric stenosis and gastrointestinal motility problems.

Steps of the pathway (the order is not curated; it follows the arrows of the diagram):
1. Congenital generalized lipodystrophy (CGL) -> CGL type 4
2. Congenital generalized lipodystrophy (CGL) -> CGL type 1
3. Congenital generalized lipodystrophy (CGL) -> CGL type 2
4. Congenital generalized lipodystrophy (CGL) -> CGL type 3
5. AGPAT2 -> Lysophosphatidic acid (catalysed by GPAT3; PMID 28588114)
6. Lysophosphatidic acid => Phosphatidic acid (catalysed by AGPAT2; PMID 28588114, 29908837)
7. Phosphatidic acid => Diacylglycerol (catalysed by Seipin, LPIN3:LPIN2:LPIN1 complex; PMID 28588114, 31351098, 33203880)
8. Diacylglycerol => Triacylglycerol (catalysed by DGAT2:DGAT1 complex; PMID 28588114)
9. Triacylglycerol -| IRS1 (PMID 23443243)
10. IRS1 stimulates PIK3CA (PMID 30328953)
11. PIK3CA stimulates AKT2 (PMID 30328953)
12. AKT2 -> Adipogenesis (PMID 30328953)
13. INS stimulates PTRF (PMID 31126986)
14. INS binds IRS1 (PMID 30328953)
15. PTRF -> CGL type 4 (PMID 29989768, 26239609)
16. PTRF binds CAV1 (PMID 26239609)
17. CAV1 -> CGL type 3 (PMID 29989768, 26239609)
18. CAV1 binds CAV1:PTRF complex (PMID 26239609)
19. CAV1:PTRF complex stimulates Translocates FA to lipid droplets (PMID 28476236)
20. CAV1:PTRF complex binds IRS1 (Binds to receptor; PMID 27852311)
21. GPAT3 -> Loss of metabolically active adipose tissue (PMID 32094408)
22. GPAT3 -> Loss of lipid droplet formation (PMID 32094408)
23. Loss of metabolically active adipose tissue -> CGL type 1 (PMID 29989768)
24. Loss of lipid droplet formation -> CGL type 2 (PMID 29989768, 31351098)
25. BSCL2 -> Loss of lipid droplet formation (PMID 29989768, 31351098)
26. BSCL2 drives transcription or translation of Seipin (PMID 31708432, 27879284)
27. HIF1A stimulates AGPAT2 (PMID 29908837)
28. AGPAT2 -> Loss of metabolically active adipose tissue (PMID 29989768, 27408775)
29. FYN binds GRB2 (catalysed by CAV1:PTRF complex; PMID 9741627)
30. LPIN3:LPIN2:LPIN1 complex is linked to Loss of metabolically active adipose tissue (PMID 29989768)
31. ITGB4 stimulates [RAS-ERK] (catalysed by GRB2; PMID 9741627, 27009876)
32. [RAS-ERK] stimulates Cell cycle progression (PMID 17126425)

Gene products (16): IRS1, DGAT2, PIK3CA, GPAT3, AKT2, ITGB4, GRB2, INS, HIF1A, CAV1, FYN, PTRF, AGPAT2, LPIN3, LPIN2, LPIN1

Small molecules: Triacylglycerol, Phosphatidic acid, Diacylglycerol, Lysophosphatidic acid

Linked pathways: RAS-ERK
Diagram labels: Mutations; Methylatioin; Metabolite; Gene/protein; Pathway; Disease
Notes on components:
- Seipin: Protein of BSCL2
- PTRF: Also known as PTRF
References:
- Machado-Neto JA et al. (2018) Insulin Substrate Receptor (IRS) proteins in normal and malignant hematopoiesis. Clinics (Sao Paulo). PMID 30328953
- Cautivo KM et al. (2016) AGPAT2 is essential for postnatal development and maintenance of white and brown adipose tissue. Mol Metab. PMID 27408775
- Gao M et al. (2019) The biogenesis of lipid droplets: Lipids take center stage. Prog Lipid Res. PMID 31351098
- Chung J et al. (2019) LDAF1 and Seipin Form a Lipid Droplet Assembly Complex. Dev Cell. PMID 31708432
- Lightbourne M et al. (2017) Genetics of Lipodystrophy. Endocrinol Metab Clin North Am. PMID 28476236
- Driver T et al. (2017) Two Glycerol-3-Phosphate Dehydrogenases fromChlamydomonasHave Distinct Roles in Lipid Metabolism. Plant Physiol. PMID 28588114
- McCubrey JA et al. (2007) Roles of the Raf/MEK/ERK pathway in cell growth, malignant transformation and drug resistance. Biochim Biophys Acta. PMID 17126425
- Song L et al. (2020) Proto-oncogene Src links lipogenesis via lipin-1 to breast cancer malignancy. Nat Commun. PMID 33203880
- Czech MP et al. (2013) Insulin signalling mechanisms for triacylglycerol storage. Diabetologia. PMID 23443243
- Xu L et al. (2016) Caveolin-1 is a checkpoint regulator in hypoxia-induced astrocyte apoptosis via Ras/Raf/ERK pathway. Am J Physiol Cell Physiol. PMID 27009876
- Triantafyllou EA et al. (2018) Expression of AGPAT2, an enzyme involved in the glycerophospholipid/triacylglycerol biosynthesis pathway, is directly regulated by HIF-1 and promotes survival and etoposide resistance of cancer cells under hypoxia. Biochim Biophys Acta Mol Cell Biol Lipids. PMID 29908837
- Nwosu ZC et al. (2016) Caveolin-1 in the regulation of cell metabolism: a cancer perspective. Mol Cancer. PMID 27852311
- Akinci B et al. (2000) Lipodystrophy Syndromes: Presentation and Treatment . PMID 29989768
- Patni N et al. (2015) Congenital generalized lipodystrophies--new insights into metabolic dysfunction. Nat Rev Endocrinol. PMID 26239609
- Wary KK et al. (1998) A requirement for caveolin-1 and associated kinase Fyn in integrin signaling and anchorage-dependent cell growth. Cell. PMID 9741627
- Wang H et al. (2019) Cavin-1/PTRF mediates insulin-dependent focal adhesion remodeling and ameliorates high-fat diet-induced inflammatory responses in mice. J Biol Chem. PMID 31126986
- Salo VT et al. (2016) Seipin regulates ER-lipid droplet contacts and cargo delivery. EMBO J. PMID 27879284
- Sim MFM et al. (2020) Oligomers of the lipodystrophy protein seipin may co-ordinate GPAT3 and AGPAT2 enzymes to facilitate adipocyte differentiation. Sci Rep. PMID 32094408